L-lysine biosynthesis via DAP pathway in Genlisea aurea

Class: Amino-acid biosynthesis. Proteins placed by automatic annotation (unreviewed entries).

Sub-pathway: (S)-tetrahydrodipicolinate from L-aspartate
Step 1 of 4: aspartate kinase (EC 2.7.2.4). Genes: M569_08866 (S8CG70), M569_10444 (S8CI71)
  L-aspartate + ATP = 4-phospho-L-aspartate + ADP [RHEA:23776]
Step 3 of 4: 4-hydroxy-tetrahydrodipicolinate synthase (EC 4.3.3.7). Genes: M569_12667 (S8DQQ8)
  L-aspartate 4-semialdehyde + pyruvate = (2S,4S)-4-hydroxy-2,3,4,5-tetrahydrodipicolinate + H2O + H(+) [RHEA:34171]

Sub-pathway: DL-2,6-diaminopimelate from LL-2,6-diaminopimelate
Step 1 of 1: diaminopimelate epimerase (EC 5.1.1.7). Genes: M569_06771 (S8CSY3)
  (2S,6S)-2,6-diaminopimelate = meso-2,6-diaminopimelate [RHEA:15393]
